Protein export - Hyphomicrobium nitrativorans
KEGG pathway hni03060
Organism: Hyphomicrobium nitrativorans (Prokaryotes > Bacteria > Alphaproteobacteria > Hyphomicrobium)
Derived from the reference map by orthology, which does not show that the pathway is active here.
Class: Genetic Information Processing > Folding, sorting and degradation

## Genes
* W911_11635: hypothetical protein [K03076]
* secY (W911_13985): preprotein translocase subunit SecY [K03076]
* W911_14195: preprotein translocase subunit SecE [K03073]
* W911_08305: preprotein translocase subunit SecG [K03075]
* W911_09615: preprotein translocase subunit YajC [K03210]
* W911_02705: insertase [K03217]
* W911_05390: preprotein translocase subunit SecA [K03070; EC 7.4.2.8]
* W911_01845: protein-export protein SecB [K03071]
* W911_02035: Ffh, signal recognition particle protein [K03106; EC 3.6.5.4]
* W911_02010: cell division protein FtsY [K03110]
* W911_02585: preprotein translocase subunit TatA [K03116]
* W911_09580: preprotein translocase subunit TatA [K03116]
* W911_09585: preprotein translocase subunit TatA [K03117]
* W911_09590: preprotein translocase subunit TatC [K03118]
* W911_15500: signal peptidase [K03100; EC 3.4.21.89]
* W911_16120: signal peptidase [K03101; EC 3.4.23.36]
